Glycolysis in Qingshengfaniella alkalisoli

Class: Carbohydrate degradation. Proteins placed by automatic annotation (unreviewed entries).

Sub-pathway: D-glyceraldehyde 3-phosphate and glycerone phosphate from D-glucose
Step 2 of 4: glucose-6-phosphate isomerase (EC 5.3.1.9). Genes: pgi (FPZ52_03550, A0A5B8IT41)
  alpha-D-glucose 6-phosphate = beta-D-fructose 6-phosphate [RHEA:11816]

Sub-pathway: D-glyceraldehyde 3-phosphate from glycerone phosphate
Step 1 of 1: triose-phosphate isomerase (EC 5.3.1.1). Genes: tpiA (FPZ52_05560, A0A5B8ISG5)
  D-glyceraldehyde 3-phosphate = dihydroxyacetone phosphate [RHEA:18585]

Sub-pathway: pyruvate from D-glyceraldehyde 3-phosphate
Step 2 of 5: phosphoglycerate kinase (EC 2.7.2.3). Genes: pgk (FPZ52_03175, A0A5B8ITF4)
  (2R)-3-phosphoglycerate + ATP = (2R)-3-phospho-glyceroyl phosphate + ADP [RHEA:14801]
Step 3 of 5: phosphoglycerate mutase (2,3-diphosphoglycerate-dependent) (EC 5.4.2.11); phosphoglycerate mutase (2,3-diphosphoglycerate-independent) (EC 5.4.2.12). Genes: gpmI (FPZ52_16350, A0A5B8JAC5)
  (2R)-2-phosphoglycerate = (2R)-3-phosphoglycerate [RHEA:15901]
Step 4 of 5: phosphopyruvate hydratase (EC 4.2.1.11). Genes: eno (FPZ52_03555, A0A5B8I5W9)
  (2R)-2-phosphoglycerate = phosphoenolpyruvate + H2O [RHEA:10164]
Step 5 of 5: pyruvate kinase (EC 2.7.1.40). Genes: pyk (FPZ52_02540, A0A5B8I5L5)
  pyruvate + ATP = phosphoenolpyruvate + ADP + H(+) [RHEA:18157]
